Arginine and proline metabolism in Peptostreptococcus russellii Calf135
Subsystem of AGORA2 Peptostreptococcus russellii Calf135, a genome-scale metabolic model of Peptostreptococcus russellii Calf135, version 2.01. It holds 11 reactions and 21 genes.
Reactions are grouped by the subsystem they have in other AGORA2 strains.

- 5-Aminopentanoate + Lipoate <=> dihydrolipoate + H+ + D-proline in the cytoplasm. 5-Aminopentanoate:lipoate oxidoreductase (cyclizing) (EC 1.4.1.12, 1.21.4.1), encoded by BMY82_RS08490 or BMY82_RS02130 or BMY82_RS02145 or BMY82_RS02125 or BMY82_RS02120 or BMY82_RS08480 or BMY82_RS02140 or BMY82_RS02145 or BMY82_RS02125 or BMY82_RS02120 or BMY82_RS08480 or BMY82_RS02140.
- L-proline <=> D-proline in the cytoplasm. proline racemase (EC 5.1.1.4), encoded by BMY82_RS02115.
- 5-Deoxyadenosine + H2O => 5-deoxyribose + Adenine in the cytoplasm. 5-deoxyadenosine nuclosidase, no gene assigned.
- L-arginine + H+ => agmatinium(2+) + CO2 in the cytoplasm. arginine decarboxylase (EC 4.1.1.19), encoded by BMY82_RS07170.
- 2-Oxoglutarate + erythro-4-hydroxy-L-glutamate(1-) => 4-hydroxy-2-oxoglutarate(2-) + L-glutamate in the cytoplasm. L-Erythro-4-Hydroxyglutamate:2-Oxoglutarate Aminotransferase (EC 2.6.1.1), encoded by BMY82_RS02445 or BMY82_RS01535 or BMY82_RS03665 or BMY82_RS06680 or BMY82_RS08885 or BMY82_RS06540.
- 5-Methylthioadenosine + H2O => 5-Methylthio-D-ribose + Adenine in the cytoplasm. methylthioadenosine nucleosidase (EC 3.2.2.16), encoded by BMY82_RS02100 and BMY82_RS02100.
- 5-Methylthio-D-ribose + ATP => 5-Methylthio-5-deoxy-D-ribose 1-phosphate + ADP + H+ in the cytoplasm. 5-methylthioribose kinase (EC 2.7.1.100), encoded by BMY82_RS08435.
- 5-Methylthio-5-deoxy-D-ribose 1-phosphate <=> 5-Methylthio-5-deoxy-D-ribulose 1-phosphate in the cytoplasm. 5-Methylthioribose-1-Phosphate Isomerase (EC 5.3.1.23), encoded by BMY82_RS08440.
- Ornithine => Ammonium + L-proline in the cytoplasm. ornithine cyclodeaminase (EC 4.3.1.12), encoded by BMY82_RS02780 or BMY82_RS05895.
- NADP+ + L-proline <=> 1-Pyrroline-5-carboxylate + 2 H+ + NADPH in the cytoplasm. L-ProlineNADP+ 5-oxidoreductase (EC 1.5.1.2), encoded by BMY82_RS02490.
- NAD+ + L-proline => 1-Pyrroline-5-carboxylate + 2 H+ + NADH in the cytoplasm. L-ProlineNAD+ 5-Oxidoreductase (EC 1.5.1.2, 1.5.99.8), encoded by BMY82_RS02490.